A KEGG organism pathway
Organism: Serratia entomophila (Prokaryotes > Bacteria > Enterobacteria > Serratia)
Projected from a reference pathway through KEGG orthologs, so not all of it need apply to this organism.
Only part of this genome's gene assignments is listed here.

Genes
- KHA73_14405: FliC/FljB family flagellin [K02406]
- KHA73_19955: fimbrial protein [K07345]

The pathway described above: Shigellosis - Serratia entomophila
KEGG pathway senp05131
Class: Human Diseases > Infectious disease: bacterial

Shigellosis, or bacillary dysentery, is an intestinal infection caused by Shigella, a genus of enterobacteria. Shigella are potential food-borne pathogens that are capable of colonizing the intestinal epithelium by exploiting epithelial-cell functions and circumventing the host innate immune response. During basolateral entry into the host-cell cytoplasm, Shigella deliver a subset of effectors into the host cells through the type III secretion system. The effectors induce membrane ruffling through the stimulation of the Rac1-WAVE-Arp2/3 pathway, enabling bacterial entry into the epithelial cells. During multiplication within the cells, Shigella secrete another subset of effectors. VirG induces actin polymerization at one pole of the bacteria, allowing the bacteria to spread intracellularly and to infect adjacent cells. OspF, OspG and IpaH(9.8) downregulate the production of proinflammatory cytokines such as IL-8, helping bacteria circumvent the innate immune response.
